# Multi-process regulation > phosphatidylinositol and inositol phosphate system > degradation > phosphatidylinositol 3-phosphate phosphatase (MTM)

Organism: Physcomitrium patens
Source: MapMan bin assignment (MapMan store resource 542)

Genes assigned to this bin (2):
- pp3c18_20050v3.1
- pp3c22_15020v3.1

Identifier: 27.6.2.5
Parent bin: Multi-process regulation > phosphatidylinositol and inositol phosphate system > degradation
